AGORA2 Lactobacillus kalixensis DSM 16043: Glycine, serine, alanine, and threonine metabolism
Organism: Lactobacillus kalixensis DSM 16043
9 reactions and 8 genes.
Reactions are grouped by the subsystem they have in other AGORA2 strains.

1. aspartate kinase, irreversible (ASPKi)
   L-aspartate + ATP -> 4-Phospho-L-aspartate + ADP  (cytoplasm)
   Genes: FC46_RS07560 or FC46_RS03715

2. aspartate-semialdehyde dehydrogenase (ASAD), EC 1.2.1.11
   L-Aspartate 4-semialdehyde + NADP+ + phosphate <-> 4-Phospho-L-aspartate + H+ + NADPH  (cytoplasm)
   Genes: FC46_RS07525
   MetaNetX MNXR832

3. Glycine Hydroxymethyltransferase, Reversible (GHMT2r), EC 2.1.2.1
   L-serine + 5,6,7,8-Tetrahydrofolate <-> Glycine + H2O + 5,10-Methylenetetrahydrofolate  (cytoplasm)
   Genes: FC46_RS07305
   Rhea 15484; KEGG R00945; MetaNetX MNXR100142

4. glycerate dehydrogenase (GLYD), EC 1.1.1.29
   H+ + 3-hydroxypyruvate + NADH <-> D-glycerate + NAD+  (cytoplasm)
   Genes: FC46_RS03010
   MetaNetX MNXR2769

5. Glycerate dehydrogenase (NADP) (GLYDy), EC 1.1.1.79, 1.1.1.81
   H+ + 3-hydroxypyruvate + NADPH <-> D-glycerate + NADP+  (cytoplasm)
   Genes: FC46_RS03010
   MetaNetX MNXR3016

6. homoserine dehydrogenase (NADH) (HSDx), EC 1.1.1.3
   L-homoserine + NAD+ <-> L-Aspartate 4-semialdehyde + H+ + NADH  (cytoplasm)
   Genes: FC46_RS03725
   MetaNetX MNXR3044

7. homoserine dehydrogenase (NADPH) (HSDy), EC 1.1.1.3
   L-homoserine + NADP+ <-> L-Aspartate 4-semialdehyde + H+ + NADPH  (cytoplasm)
   Genes: FC46_RS03725
   MetaNetX MNXR3045

8. homoserine kinase (HSK), EC 2.7.1.39
   ATP + L-homoserine -> ADP + H+ + O-phosphonato-L-homoserine(2-)  (cytoplasm)
   Genes: FC46_RS03730
   Rhea 13988; KEGG R01771; MetaNetX MNXR100737

9. Threonine Synthase (THRS), EC 4.2.3.1
   H2O + O-phosphonato-L-homoserine(2-) -> phosphate + L-threonine  (cytoplasm)
   Genes: FC46_RS03720
   KEGG R01466; MetaNetX MNXR104846